Organism: Anaerocolumna cellulosilytica. Proteins placed by automatic annotation (unreviewed entries).

Member: cysteine desulfurase (EC 2.8.1.7). Genes: iscS (acsn021_23980, A0A6S6R0I9)
  (sulfur carrier)-H + L-cysteine = (sulfur carrier)-SH + L-alanine [RHEA:43892]

Pathway: iron-sulfur cluster biosynthesis (cofactor biosynthesis) in Anaerocolumna cellulosilytica.
